A6K8Z0
Organism: Rattus norvegicus (translated from human by orthology)
Identifier: A6K8Z0

Regulation collected from pathway and interaction resources:
- A0A8I6AAL1 inhibits A6K8Z0 [BioGRID, HINT, SIGNOR; PMID 16874460, 20638939, 31253590, 10851089]
- Csnk2b (Casein kinase II subunit beta) acts on A6K8Z0 [HINT, HPRD, HPRD-phos, Lit-BM-17, PhosphoSite, SIGNOR, SPIKE, iPTMnet, phosphoELM; PMID 11546811, 12037680, 19549727, 16713569]
- Csnk2a1 (Casein kinase II subunit alpha) inhibits A6K8Z0 [HPRD, PhosphoNetworks, PhosphoPoint, PhosphoSite, SIGNOR, SPIKE, iPTMnet, phosphoELM; PMID 11546811, 12037680, 16123592]
- Csnk2a2 acts on A6K8Z0 [HPRD, NetworKIN, PhosphoPoint, PhosphoSite, phosphoELM; PMID 11546811, 12037680, 17570479]
- Cdk9 (Cyclin-dependent kinase 9) acts on A6K8Z0 [HPRD, PhosphoPoint; PMID 11689688]
- Rock1 acts on A6K8Z0 [HPRD, PhosphoPoint; PMID 16123592]
- Rps6ka1 inhibits A6K8Z0 [PhosphoSite, REACH, RLIMS-P, SIGNOR, Sparser, iPTMnet; PMID 27786305]
- A6HC66 regulates transcription of A6K8Z0 [HTRIdb; PMID 19828020]
- Myc (Myc proto-oncogene protein) induces transcription of A6K8Z0 [TRRUST, DoRothEA confidence D; PMID 21252116]
- Binding partners, no direction known: A0A0G2K4X8 [Cui2007, Wang]; A0A8I6AMP0 [BioGRID, HINT, HPRD, SPIKE; PMID 17785450, 16774918, 20663873, 9430629, 16189514]; A6JX14 [HPRD, SPIKE; PMID 10871850, 16189514]; A6K8Z0 [BioGRID, HINT, HPRD; PMID 16210246, 20061386, 21683433, 24316736, 30903204, 34705497, 8576261]; Atf5 [BioGRID, HPRD, Lit-BM-17; PMID 10373550, 18458088]; Btrc [BioGRID, HINT, HPRD, IntAct, SPIKE; PMID 20378537, 10531035, 12037680, 19615732, 23027877, 24912152, 33961781]; Cdkn1b [BioGRID, HINT; PMID 19123975, 30113882]; Crem [HPRD, SPIKE; PMID 10373550, 16189514]; Cul1 [BioGRID, Cui2007, HINT, HPRD, Lit-BM-17, Wang; PMID 11032804, 12565873, 16123592, 18851830, 19945379, 25425648, 27001857]; Nedd8 [HINT, HPRD; PMID 11675391]; Ppp1cb [Lit-BM-17, SPIKE; PMID 17274640, 17145710]; Ppp1cc [Lit-BM-17, SPIKE; PMID 17274640, 17145710]; Rad21 [InnateDB, Lit-BM-17; PMID 22145905]; Rbx1 [BioGRID, DIP, HINT; PMID 11675391, 16322693, 24129577, 27405755, 34562363, 24316736, 10713156, 10748083, 11463388, 11927591, 12435635, 12565873, 12813041, 12840033, 14532120, 14578910, 14739463, 15327770, 15531760, 15980415, 16009132, 16123592, 16338364, 16825193, 16861890, 17698585, 17965458, 18239684, 18723677, 18805092, 18851830, 19112177, 19581926, 19933270, 19956254, 20081843, 20160477, 20353940, 20596027, 20638939, 20832730, 21070969, 21130766, 21220517, 21841822, 22017877, 22113614, 22334663, 22608923, 22669845, 22711876, 22959436, 23297342, 23478441, 23589337, 23770852, 23910095, 23972993, 24667174, 25149538, 25202122, 25515538, 26407237, 26649820, 26818844, 27001857, 27008177, 27203182, 27561354, 27565346, 27910872, 28049764, 28614300, 28805820, 30242702, 30926793, 31167929, 32086376, 32345600, 34195792]; Sdcbp [HuRI, IntAct; PMID 25416956, 32296183]; Ubb [Cui2007, DIP, HINT, HPRD, Wang; PMID 18723677, 24316736, 16123592, 34705497]; Ubc [BioGRID, DIP, HINT, Lit-BM-17; PMID 28537071, 18723677, 24316736, 20347421, 20353940, 22496338, 22959436, 23801757, 24912152, 30097011, 34642328, 17550899]